PPAR signaling pathway - Dasypus novemcinctus (nine-banded armadillo)
KEGG pathway dnm03320
Organism: Dasypus novemcinctus (nine-banded armadillo) (Eukaryotes > Animals > Mammals > other Eutheria)
Derived from the reference map by orthology, which does not show that the pathway is active here.
Class: Organismal Systems > Endocrine system

Peroxisome proliferator-activated receptors (PPARs) are nuclear hormone receptors that are activated by fatty acids and their derivatives. PPAR has three subtypes (PPARalpha, beta/delta, and gamma) showing different expression patterns in vertebrates. Each of them is encoded in a separate gene and binds fatty acids and eicosanoids. PPARalpha plays a role in the clearance of circulating or cellular lipids via the regulation of gene expression involved in lipid metabolism in liver and skeletal muscle. PPARbeta/delta is involved in lipid oxidation and cell proliferation. PPARgamma promotes adipocyte differentiation to enhance blood glucose uptake.

## Interactions and regulation (reference wiring, genes placed by orthology)
Key: -> activation, -| inhibition, => induced expression, =| repressed expression, --- binding, -+- dissociation, ..> indirect effect, -/- lost interaction, ... state change.
Leukotriene B4/8(S)-HETE -> PPARA (phosphorylation)
9-cis-Retinoic acid -> RXRA/RXRB/RXRG (phosphorylation)
the complex of PPARA + RXRA/RXRB/RXRG => HMGCS2/HMGCS1/101444125 [HMGCS]; APOA1; APOA2; APOC3; APOA5; PLTP; ME1/ME3; SCD/SCD5; FADS2; CYP7A1; CYP8B1; NR1H3; DBI/101432635 [DBI]/101433688 [DBI]; FABP1; SLC27A4; LPL; ACSL4 group (ACSL4, ACSL3, ACSL6, ACSL5, ACSBG1, ACSBG2, 101442975 [ACSBG]); EHHADH; CYP4A11; ACAA1; SCP2; ACOX1 group (ACOX1, ACOX3, ACOX2, 101427247 [ACOX1_3]); CPT1A/CPT1B/CPT1C; CPT2; ACADM; ANGPTL4
the complex of PPARD + RXRA/RXRB/RXRG => FABP3; CPT1A/CPT1B/CPT1C; ACADL; LPL; ACOX1 group; ANGPTL4; ILK; PDPK1; UBC
9(S)-HODE/13(S)-HODE -> PPARG (phosphorylation)
the complex of PPARG + RXRA/RXRB/RXRG => SCD/SCD5; NR1H3; 101411078 [CYP27A1]/101411838 [CYP27A1]/101423385 [CYP27A1]; SLC27A4; CD36; LPL; OLR1; ACSL4 group; CPT1A/CPT1B/CPT1C; ANGPTL4; PLIN1 group (PLIN1, PLIN2, PLIN4, PLIN5); FABP4; ADIPOQ; SORBS1; MMP1/101432285 [MMP1]; PCK1/PCK2; AQP7; GK/GK2/101444041 [glpK]

## Genes
101411078: cholestanetriol 26-monooxygenase [K00488; EC 1.14.15.15]
MMP1 (101411093): interstitial collagenase [K01388; EC 3.4.24.7]
APOA2 (101411206): apolipoprotein A-II [K08758]
101411838: cholestanetriol 26-monooxygenase [K00488; EC 1.14.15.15]
ACSL4 (101411880): long-chain-fatty-acid--CoA ligase 4 isoform X5 [K01897; EC 6.2.1.3]
RXRA (101411907): retinoic acid receptor RXR-alpha isoform X2 [K08524]
SLC27A6 (101412753): solute carrier family 27 (fatty acid transporter), member 6 [K08749]
RXRB (101414688): LOW QUALITY PROTEIN: retinoic acid receptor RXR-beta [K08525]
ACSBG1 (101415428): LOW QUALITY PROTEIN: long-chain-fatty-acid--CoA ligase ACSBG1 [K15013; EC 6.2.1.3]
PLIN1 (101415799): perilipin-1 [K08768]
UBC (101415901): polyubiquitin-C [K08770]
PPARD (101416677): LOW QUALITY PROTEIN: peroxisome proliferator-activated receptor delta [K04504]
FABP1 (101417672): fatty acid-binding protein, liver [K08750]
SLC27A4 (101417816): long-chain fatty acid transport protein 4 [K08745; EC 6.2.1.-]
101417959: fatty acid-binding protein 5, epidermal [K08754]
PPARG (101418117): peroxisome proliferator-activated receptor gamma isoform X1 [K08530]
OLR1 (101418828): oxidized low-density lipoprotein receptor 1 [K08763]
FADS2 (101419118): fatty acid desaturase 2 isoform X1 [K10226; EC 1.14.19.3]
ACOX1 (101419564): acyl-CoA oxidase [K00232; EC 1.3.3.6]
GK (101419883): glycerol kinase [K00864; EC 2.7.1.30]
HMGCS2 (101420631): hydroxymethylglutaryl-CoA synthase, mitochondrial [K01641; EC 2.3.3.10]
CPT1A (101420863): carnitine O-palmitoyltransferase 1, liver isoform [K08765; EC 2.3.1.21]
AQP7 (101420957): aquaporin-7 [K08771]
ACSL3 (101422219): long-chain-fatty-acid--CoA ligase 3 [K01897; EC 6.2.1.3]
CYP4A11 (101422541): long-chain fatty acid omega-monooxygenase [K07425; EC 1.14.14.80]
101423385: cholestanetriol 26-monooxygenase [K00488; EC 1.14.15.15]
EHHADH (101423565): peroxisomal bifunctional enzyme [K07514; EC 4.2.1.17, 1.1.1.35, 5.3.3.8]
CPT1C (101423981): carnitine O-palmitoyltransferase 1, brain isoform [K19524; EC 2.3.1.21]
PCK1 (101424098): phosphoenolpyruvate carboxykinase, cytosolic [GTP] [K01596; EC 4.1.1.32]
LPL (101424109): lipoprotein lipase [K01059; EC 3.1.1.34]
NR1H3 (101426093): oxysterols receptor LXR-alpha isoform X1 [K08536]
PLIN4 (101426287): LOW QUALITY PROTEIN: perilipin-4 [K20254]
101427247: acyl-CoA oxidase [K00232; EC 1.3.3.6]
PLIN5 (101427319): perilipin-5 [K20255]
ACADM (101427342): medium-chain specific acyl-CoA dehydrogenase, mitochondrial [K00249; EC 1.3.8.7]
101427445: solute carrier family 27 (fatty acid transporter), member 2 [K08746; EC 6.2.1.-, 6.2.1.3]
SCD (101427856): acyl-CoA desaturase [K00507; EC 1.14.19.1]
CPT2 (101428085): carnitine O-palmitoyltransferase 2, mitochondrial isoform X1 [K08766; EC 2.3.1.21]
RXRG (101428198): retinoic acid receptor RXR-gamma isoform X1 [K08526]
DBI (101428684): acyl-CoA-binding protein [K08762]
PPARA (101430243): peroxisome proliferator-activated receptor alpha isoform X4 [K07294]
ACSL6 (101430516): long-chain-fatty-acid--CoA ligase 6 isoform X1 [K01897; EC 6.2.1.3]
ILK (101430574): integrin-linked protein kinase isoform X1 [K06272; EC 2.7.11.1]
SORBS1 (101430635): sorbin and SH3 domain-containing protein 1 isoform X4 [K06086]
APOA5 (101430703): apolipoprotein A-V [K09025]
ACAA1 (101430748): 3-ketoacyl-CoA thiolase, peroxisomal [K07513; EC 2.3.1.16]
SCP2 (101431612): sterol carrier protein 2 [K08764; EC 2.3.1.176]
ANGPTL4 (101432066): angiopoietin-related protein 4 [K08767]
101432285: matrix metalloproteinase-1 (interstitial collagenase) [K01388; EC 3.4.24.7]
PDPK1 (101432391): 3-phosphoinositide-dependent protein kinase 1 isoform X1 [K06276; EC 2.7.11.1]
101432635: diazepam-binding inhibitor (GABA receptor modulator, acyl-CoA-binding protein) [K08762]
FABP7 (101432648): fatty acid-binding protein, brain isoform X1 [K08756]
APOA1 (101432754): apolipoprotein A-I [K08757]
GK2 (101432806): LOW QUALITY PROTEIN: glycerol kinase 2 [K00864; EC 2.7.1.30]
APOC3 (101433202): apolipoprotein C-III [K08759]
101433688: diazepam-binding inhibitor (GABA receptor modulator, acyl-CoA-binding protein) [K08762]
PLTP (101433817): phospholipid transfer protein [K08761]
SCD5 (101433841): stearoyl-CoA desaturase 5 [K00507; EC 1.14.19.1]
ACOX3 (101434003): peroxisomal acyl-coenzyme A oxidase 3 [K00232; EC 1.3.3.6]
ME1 (101434030): NADP-dependent malic enzyme [K00029; EC 1.1.1.40]
HMGCS1 (101434984): hydroxymethylglutaryl-CoA synthase, cytoplasmic isoform X3 [K01641; EC 2.3.3.10]
FABP2 (101435034): fatty acid-binding protein, intestinal [K08751]
PCK2 (101435185): phosphoenolpyruvate carboxykinase [GTP], mitochondrial isoform X2 [K01596; EC 4.1.1.32]
SLC27A2 (101435979): LOW QUALITY PROTEIN: very long-chain acyl-CoA synthetase [K08746; EC 6.2.1.-, 6.2.1.3]
FABP6 (101436625): gastrotropin [K08755]
ACSL5 (101436689): long-chain-fatty-acid--CoA ligase 5 [K01897; EC 6.2.1.3]
ACADL (101437224): long-chain specific acyl-CoA dehydrogenase, mitochondrial [K00255; EC 1.3.8.8]
CYP7A1 (101438362): cholesterol 7alpha-monooxygenase [K00489; EC 1.14.14.23]
SLC27A5 (101438816): bile acyl-CoA synthetase isoform X1 [K08748; EC 6.2.1.7]
ME3 (101439241): LOW QUALITY PROTEIN: NADP-dependent malic enzyme, mitochondrial [K00029; EC 1.1.1.40]
CYP8B1 (101440886): sterol 12-alpha-hydroxylase [K07431; EC 1.14.14.139]
ACSBG2 (101440936): long-chain-fatty-acid--CoA ligase ACSBG2 [K15013; EC 6.2.1.3]
CPT1B (101441395): carnitine O-palmitoyltransferase 1, muscle isoform [K19523; EC 2.3.1.21]
PLIN2 (101441643): perilipin-2 [K17284]
FABP5 (101441758): fatty acid-binding protein, epidermal [K08754]
ADIPOQ (101442588): adiponectin isoform X3 [K07296]
FABP4 (101442635): fatty acid-binding protein 4, adipocyte [K08753]
ACOX2 (101442926): peroxisomal acyl-coenzyme A oxidase 2 [K10214; EC 1.17.99.3]
FABP3 (101442970): fatty acid-binding protein, heart [K08752]
101442975: long-chain-fatty-acid---CoA ligase [K15013; EC 6.2.1.3]
101444041: glycerol kinase [K00864; EC 2.7.1.30]
101444125: hydroxymethylglutaryl-CoA synthase [K01641; EC 2.3.3.10]
CD36 (101447090): LOW QUALITY PROTEIN: platelet glycoprotein 4 [K06259]

## Compounds on the reference map, across all species
Leukotriene B4; 13(S)-HODE; 9(S)-HODE; 8(S)-HETE; 9-cis-Retinoic acid

## Related pathways
Fatty acid degradation; Primary bile acid biosynthesis; Glycerophospholipid metabolism; Adipocytokine signaling pathway
